Ligand: fshb
Organism: Xenopus tropicalis

Receptors in cell-cell communication lists:
fshr: listed by ConnectomeDB2025; inferred from the human pair; PMID 10395410